AGORA2 Propionibacterium acidifaciens F0233: Glycine, serine, alanine, and threonine metabolism
Organism: Propionibacterium acidifaciens F0233
16 reactions and 15 genes.
Reactions are grouped by the subsystem they have in other AGORA2 strains.

1. aspartate kinase, irreversible
   L-aspartate + ATP => 4-Phospho-L-aspartate + ADP  (cytoplasm)
   Genes: HMPREF0682_RS04305

2. aspartate-semialdehyde dehydrogenase, EC 1.2.1.11
   L-Aspartate 4-semialdehyde + NADP+ + phosphate <=> 4-Phospho-L-aspartate + H+ + NADPH  (cytoplasm)
   Genes: HMPREF0682_RS10585

3. choline dehydrogenase, EC 1.1.1.-, 1.1.1.1
   Choline + NAD+ => betaine aldehyde + H+ + NADH  (cytoplasm)
   Genes: HMPREF0682_RS11820

4. betaine-aldehyde dehydrogenase, EC 1.2.1.8
   betaine aldehyde + H2O + NAD+ => glycine betaine + 2 H+ + NADH  (cytoplasm)
   Genes: HMPREF0682_RS11825

5. betaine-aldehyde dehydrogenase, EC 1.2.1.8
   betaine aldehyde + H2O + NADP+ => glycine betaine + 2 H+ + NADPH  (cytoplasm)
   Genes: HMPREF0682_RS11825

6. glycine cleavage complex, EC 2.1.2.10
   S-Aminomethyldihydrolipoylprotein + 5,6,7,8-Tetrahydrofolate => Dihydrolipolprotein + 5,10-Methylenetetrahydrofolate + Ammonium  (cytoplasm)
   Genes: HMPREF0682_RS12615 and unknown gene

7. glycine-cleavage complex, EC 1.8.1.4
   Dihydrolipolprotein + NAD+ => H+ + Lipoylprotein + NADH  (cytoplasm)
   Genes: HMPREF0682_RS00900 or (HMPREF0682_RS12615 and unknown gene) or (HMPREF0682_RS12615 and unknown genes

8. Glycine Hydroxymethyltransferase, Reversible, EC 2.1.2.1
   L-serine + 5,6,7,8-Tetrahydrofolate <=> Glycine + H2O + 5,10-Methylenetetrahydrofolate  (cytoplasm)
   Genes: HMPREF0682_RS03150

9. homoserine dehydrogenase (NADH), EC 1.1.1.3
   L-homoserine + NAD+ <=> L-Aspartate 4-semialdehyde + H+ + NADH  (cytoplasm)
   Genes: HMPREF0682_RS06370

10. homoserine dehydrogenase (NADPH), EC 1.1.1.3
   L-homoserine + NADP+ <=> L-Aspartate 4-semialdehyde + H+ + NADPH  (cytoplasm)
   Genes: HMPREF0682_RS06370

11. homoserine kinase, EC 2.7.1.39
   ATP + L-homoserine => ADP + H+ + O-phosphonato-L-homoserine(2-)  (cytoplasm)
   Genes: HMPREF0682_RS06365

12. Threonine Synthase, EC 4.2.3.1
   H2O + O-phosphonato-L-homoserine(2-) => phosphate + L-threonine  (cytoplasm)
   Genes: HMPREF0682_RS12795 or HMPREF0682_RS09730

13. L-Threonine Deaminase, EC 4.3.1.19
   L-threonine => 2-Oxobutanoate + Ammonium  (cytoplasm)
   Genes: HMPREF0682_RS01250

14. 3-Phospho-D-glycerateNAD+ 2-oxidoreductase, EC 1.1.1.95
   3-Phospho-D-glycerate + NAD+ <=> 3-phosphonatooxypyruvate(3-) + H+ + NADH  (cytoplasm)
   Genes: HMPREF0682_RS10970 or HMPREF0682_RS10370

15. Phosphoserine Transaminase, EC 2.6.1.52
   3-phosphonatooxypyruvate(3-) + L-glutamate => 2-Oxoglutarate + O-Phospho-L-serine  (cytoplasm)
   Genes: HMPREF0682_RS12220

16. Phosphoserine Phosphatase (L-Serine), EC 3.1.3.3
   H2O + O-Phospho-L-serine => phosphate + L-serine  (cytoplasm)
   Genes: HMPREF0682_RS06365